Organism: Neisseria animaloris. Proteins placed by automatic annotation (unreviewed entries).

Sub-pathway: pyridoxine 5'-phosphate from D-erythrose 4-phosphate
Step 3 of 5: phosphoserine transaminase (EC 2.6.1.52). Genes: serC (NCTC12227_01376, A0A1X3CKB3)
  4-(phosphooxy)-L-threonine + 2-oxoglutarate = (R)-3-hydroxy-2-oxo-4-phosphooxybutanoate + L-glutamate [RHEA:16573]
  O-phospho-L-serine + 2-oxoglutarate = 3-phosphooxypyruvate + L-glutamate [RHEA:14329]
Step 4 of 5: 4-hydroxythreonine-4-phosphate dehydrogenase (EC 1.1.1.262). Genes: pdxA (NCTC12227_02117, A0A3S4YSI0)
  4-(phosphooxy)-L-threonine + NAD(+) = 3-amino-2-oxopropyl phosphate + CO2 + NADH [RHEA:32275]
Step 5 of 5: pyridoxine 5'-phosphate synthase (EC 2.6.99.2). Genes: pdxJ (NCTC12227_01324, A0A448UCG9)
  3-amino-2-oxopropyl phosphate + 1-deoxy-D-xylulose 5-phosphate = pyridoxine 5'-phosphate + phosphate + 2 H2O + H(+) [RHEA:15265]

Pathway: pyridoxine 5'-phosphate biosynthesis (cofactor biosynthesis) in Neisseria animaloris.
